N(7)-methylguanine-tRNA biosynthesis in Brucella tritici

Class: tRNA modification. Proteins placed by automatic annotation (unreviewed entries).

Member: tRNA (guanine(46)-N(7))-methyltransferase (EC 2.1.1.33). Genes: trmB (F9K91_06010, A0A7X6J9Y2)
  guanosine(46) in tRNA + S-adenosyl-L-methionine = N(7)-methylguanosine(46) in tRNA + S-adenosyl-L-homocysteine [RHEA:42708]
